Organism: Jatropha curcas

Inferred computationally, by protein orthology, from the curated rice pathway; names of forms and residue numbers follow that pathway's proteins.

Steps in order:

Step 1. Methionine adenosyltransferase
Inputs: L-Met + ATP + H2O
Outputs: AdoMet + Pi + PPi
Location: cytosol
Catalysed by: S-adenosylmethionine synthetases, methionine adenosyltransferase activity (EC 2.5.1.6)
Where:
  L-Met = L-methionine zwitterion
  AdoMet = S-adenosyl-L-methionine zwitterion
  S-adenosylmethionine synthetases = any of Homologues of S-adenosylmethionine synthetase (LOC_OS05G04510.1), JcCA0200941.10
  Homologues of S-adenosylmethionine synthetase (LOC_OS05G04510.1) = any of JcCA0310301.10, JcCB0279111.10
Follows, from another pathway: 5-methyltetrahydropteroyltriglutamate--homocysteine S-methyltransferase
Next: step 2

Step 2. 1-aminocyclopropane-1-carboxylate synthase
Inputs: AdoMet
Outputs: 5'-methylthioadenosine + 1-aminocyclopropane-1-carboxylate
Location: cytosol
Catalysed by: aminocyclopropane carboxylate synthetase, 1-aminocyclopropane-1-carboxylate synthase activity (EC 4.4.1.14)
Where:
  5'-methylthioadenosine = 5'-S-methyl-5'-thioadenosine
  1-aminocyclopropane-1-carboxylate = 1-aminocyclopropanecarboxylic acid
  aminocyclopropane carboxylate synthetase = any of JcCA0077741.10, Homologues of aminocyclopropane carboxylase synthase (LOC_OS03G51740.1)
  Homologues of aminocyclopropane carboxylase synthase (LOC_OS03G51740.1) = any of JcCB0249071.10, JcCA0269801.10
Next: step 3
Leads on, in another pathway, to: Methylthioadenosine nucleosidase

Step 3. 1-aminocyclopropane-1-carboxylate oxidase
Inputs: 1-aminocyclopropane-1-carboxylate + AscH- + O2
Outputs: CO2 + H2O + L-dehydro-ascorbate + ethylene + HCN
Location: cytosol
Catalysed by: Homologues of 1-aminocyclopropane-1-carboxylate oxidase protein (LOC_OS09G27820.1), 1-aminocyclopropane-1-carboxylate oxidase activity (EC 1.14.17.4)
Where:
  AscH- = L-ascorbate
  ethylene = ethene
  HCN = hydrogen cyanide
  Homologues of 1-aminocyclopropane-1-carboxylate oxidase protein (LOC_OS09G27820.1) = any of JcCA0300241.10, JcSR000334f.10

Genes (8): JcCA0077741.10, JcCA0200941.10, JcCA0269801.10, JcCA0300241.10, JcCA0310301.10, JcCB0249071.10, JcCB0279111.10, JcSR000334f.10

Pathway: Ethylene biosynthesis from methionine
Plant Reactome R-JCU-1119334; GO: ethylene biosynthetic process (GO:0009693)

Part of: Ethylene biosynthesis and signaling